Organism: Celerinatantimonas diazotrophica. Proteins placed by automatic annotation (unreviewed entries).

Member: acyl phosphate:glycerol-3-phosphate acyltransferase (EC 2.3.1.275). Genes: plsY (EV690_1794, A0A4R1K243)
  an acyl phosphate + sn-glycerol 3-phosphate = a 1-acyl-sn-glycero-3-phosphate + phosphate [RHEA:34075]
Member: phosphate acyltransferase (EC 2.3.1.274). Genes: plsX (EV690_2671, A0A4R1JAU9)
  a fatty acyl-[ACP] + phosphate = an acyl phosphate + holo-[ACP] [RHEA:42292]

Pathway: phospholipid metabolism (lipid metabolism) in Celerinatantimonas diazotrophica.
